PpGpp biosynthesis in Allobranchiibius huperziae

Class: Purine metabolism. Proteins placed by automatic annotation (unreviewed entries).

Sub-pathway: ppGpp from GTP
Step 1 of 2: GTP diphosphokinase (EC 2.7.6.5). Genes: HNR15_001510 (A0A853DD75)
  GTP + ATP = guanosine 3'-diphosphate 5'-triphosphate + AMP [RHEA:22088]
